Organism: Mus musculus (translated from human by orthology)

Regulation collected from pathway and interaction resources:
1. Transcription factors without a cited paper, each regulates transcription of [this gene product]: Stat1 [KEGG, PAZAR, DoRothEA confidence A]

Target: Zfp251
Identifier: Q6PCX8